3-deoxy-D-manno-octulosonate biosynthesis in Denitrovibrio acetiphilus DSM 12809

Class: Carbohydrate biosynthesis. Proteins placed by automatic annotation (unreviewed entries).

Sub-pathway: 3-deoxy-D-manno-octulosonate from D-ribulose 5-phosphate
Step 2 of 3: 3-deoxy-8-phosphooctulonate synthase (EC 2.5.1.55). Genes: Dacet_2408 (D4H3R8)
  D-arabinose 5-phosphate + phosphoenolpyruvate + H2O = 3-deoxy-alpha-D-manno-2-octulosonate-8-phosphate + phosphate [RHEA:14053]
